Selenocysteinyl-tRNA(Sec) biosynthesis in Nitrosopumilus cobalaminigenes

Class: Aminoacyl-tRNA biosynthesis. Proteins placed by automatic annotation (unreviewed entries).

Sub-pathway: L-seryl-tRNA(Sec) from L-serine and tRNA(Sec)
Step 1 of 1: serine--tRNA ligase (EC 6.1.1.11). Genes: serS (C5F47_07925, A0A7D5M0H7)
  tRNA(Ser) + L-serine + ATP = L-seryl-tRNA(Ser) + AMP + diphosphate + H(+) [RHEA:12292]
  tRNA(Sec) + L-serine + ATP = L-seryl-tRNA(Sec) + AMP + diphosphate + H(+) [RHEA:42580]
